Organism: Sphingomonas taxi ATCC 55669, genome GCF_000764535.1 (Alphaproteobacteria); 7 of 12 orthologous groups of one pathway present.

- ribA, GTP cyclohydrolase II (COG0807; EC 3.5.4.25): MC45_RS13610 (WP_038664179.1, 379 aa), MC45_RS14495 (WP_038664609.1, 353 aa), MC45_RS16635 (WP_038667755.1, 369 aa)
- RibD1, Diaminohydroxyphosphoribosylaminopyrimidine deaminase (COG0117; EC 3.5.4.26): MC45_RS13600 (WP_038664173.1, 343 aa)
- RibD2, 5-amino-6-(5-phosphoribosylamino)uracil reductase (COG1985; EC 1.1.1.193): MC45_RS13600 (WP_038664173.1, 343 aa)
- RibB, 3,4-dihydroxy-2-butanone 4-phosphate synthase (COG0108; EC 4.1.99.12): MC45_RS13610 (WP_038664179.1, 379 aa), MC45_RS16635 (WP_038667755.1, 369 aa)
- RibE, 6,7-dimethyl-8-ribityllumazine synthase (COG0054; EC 2.5.1.78): MC45_RS13615 (WP_038664181.1, 139 aa)
- RibC, Riboflavin synthase (COG0307; EC 2.5.1.9): MC45_RS13605 (WP_038664176.1, 205 aa)
- RibF1, FAD synthase (COG0196; EC 2.7.7.2): MC45_RS08455 (WP_038661802.1, 308 aa)
Not found in this genome: gch3 (COG2429), ArfB (COG1402), RibCA (COG1731), RifK (COG1339), RibL (COG0615)

Pathway or system: Riboflavin/FAD biosynthesis.
